Organism: Oryza sativa Japonica Group
Source: PlantRegMap (part 4 of 10)

Genes with the motif in their promoter, continued:
LOC_Os03g51510, LOC_Os03g51520, LOC_Os03g51620, LOC_Os03g51670, LOC_Os03g51680, LOC_Os03g51700, LOC_Os03g51780, LOC_Os03g51790, LOC_Os03g51840, LOC_Os03g51850, LOC_Os03g51880, LOC_Os03g51900, LOC_Os03g51930, LOC_Os03g51984, LOC_Os03g52010, LOC_Os03g52020, LOC_Os03g52120, LOC_Os03g52200, LOC_Os03g52280, LOC_Os03g52290, LOC_Os03g52300, LOC_Os03g52400, LOC_Os03g52420, LOC_Os03g52430, LOC_Os03g52450,
LOC_Os03g52460, LOC_Os03g52475, LOC_Os03g52570, LOC_Os03g52594, LOC_Os03g52620, LOC_Os03g52700, LOC_Os03g52720, LOC_Os03g52750, LOC_Os03g52760, LOC_Os03g52780, LOC_Os03g52794, LOC_Os03g52840, LOC_Os03g52870, LOC_Os03g52890, LOC_Os03g52920, LOC_Os03g52930, LOC_Os03g52940, LOC_Os03g52960, LOC_Os03g52970, LOC_Os03g52980, LOC_Os03g53000, LOC_Os03g53080, LOC_Os03g53090, LOC_Os03g53220, LOC_Os03g53240,
LOC_Os03g53260, LOC_Os03g53270, LOC_Os03g53280, LOC_Os03g53320, LOC_Os03g53350, LOC_Os03g53400, LOC_Os03g53440, LOC_Os03g53470, LOC_Os03g53500, LOC_Os03g53510, LOC_Os03g53620, LOC_Os03g53630, LOC_Os03g53660, LOC_Os03g53720, LOC_Os03g53730, LOC_Os03g53740, LOC_Os03g53760, LOC_Os03g53770, LOC_Os03g53780, LOC_Os03g53800, LOC_Os03g53845, LOC_Os03g53880, LOC_Os03g53890, LOC_Os03g53920, LOC_Os03g54010,
LOC_Os03g54020, LOC_Os03g54030, LOC_Os03g54050, LOC_Os03g54063, LOC_Os03g54070, LOC_Os03g54084, LOC_Os03g54160, LOC_Os03g54220, LOC_Os03g54230, LOC_Os03g54240, LOC_Os03g54750, LOC_Os03g54860, LOC_Os03g54890, LOC_Os03g54930, LOC_Os03g54950, LOC_Os03g54980, LOC_Os03g54990, LOC_Os03g55000, LOC_Os03g55014, LOC_Os03g55080, LOC_Os03g55090, LOC_Os03g55094, LOC_Os03g55100, LOC_Os03g55140, LOC_Os03g55150,
LOC_Os03g55240, LOC_Os03g55260, LOC_Os03g55300, LOC_Os03g55330, LOC_Os03g55340, LOC_Os03g55410, LOC_Os03g55450, LOC_Os03g55480, LOC_Os03g55704, LOC_Os03g55730, LOC_Os03g55770, LOC_Os03g55784, LOC_Os03g55810, LOC_Os03g55870, LOC_Os03g55880, LOC_Os03g55940, LOC_Os03g55960, LOC_Os03g55980, LOC_Os03g56020, LOC_Os03g56050, LOC_Os03g56080, LOC_Os03g56190, LOC_Os03g56234, LOC_Os03g56241, LOC_Os03g56260,
LOC_Os03g56280, LOC_Os03g56300, LOC_Os03g56320, LOC_Os03g56350, LOC_Os03g56360, LOC_Os03g56370, LOC_Os03g56390, LOC_Os03g56400, LOC_Os03g56410, LOC_Os03g56460, LOC_Os03g56480, LOC_Os03g56490, LOC_Os03g56520, LOC_Os03g56590, LOC_Os03g56600, LOC_Os03g56610, LOC_Os03g56620, LOC_Os03g56640, LOC_Os03g56670, LOC_Os03g56740, LOC_Os03g56760, LOC_Os03g56781, LOC_Os03g56790, LOC_Os03g56800, LOC_Os03g56830,
LOC_Os03g56850, LOC_Os03g56960, LOC_Os03g56970, LOC_Os03g56974, LOC_Os03g56980, LOC_Os03g56990, LOC_Os03g57000, LOC_Os03g57010, LOC_Os03g57060, LOC_Os03g57070, LOC_Os03g57080, LOC_Os03g57090, LOC_Os03g57100, LOC_Os03g57130, LOC_Os03g57145, LOC_Os03g57190, LOC_Os03g57280, LOC_Os03g57290, LOC_Os03g57300, LOC_Os03g57360, LOC_Os03g57400, LOC_Os03g57460, LOC_Os03g57490, LOC_Os03g57510, LOC_Os03g57530,
LOC_Os03g57540, LOC_Os03g57545, LOC_Os03g57620, LOC_Os03g57660, LOC_Os03g57680, LOC_Os03g57690, LOC_Os03g57730, LOC_Os03g57740, LOC_Os03g57790, LOC_Os03g57830, LOC_Os03g57870, LOC_Os03g57880, LOC_Os03g57920, LOC_Os03g57930, LOC_Os03g57980, LOC_Os03g58020, LOC_Os03g58050, LOC_Os03g58120, LOC_Os03g58130, LOC_Os03g58140, LOC_Os03g58150, LOC_Os03g58160, LOC_Os03g58180, LOC_Os03g58204, LOC_Os03g58260,
LOC_Os03g58280, LOC_Os03g58320, LOC_Os03g58350, LOC_Os03g58380, LOC_Os03g58410, LOC_Os03g58430, LOC_Os03g58520, LOC_Os03g58560, LOC_Os03g58580, LOC_Os03g58590, LOC_Os03g58600, LOC_Os03g58640, LOC_Os03g58650, LOC_Os03g58670, LOC_Os03g58690, LOC_Os03g58710, LOC_Os03g58720, LOC_Os03g58740, LOC_Os03g58750, LOC_Os03g58764, LOC_Os03g58780, LOC_Os03g58810, LOC_Os03g58890, LOC_Os03g58900, LOC_Os03g58910,
LOC_Os03g58920, LOC_Os03g58930, LOC_Os03g58940, LOC_Os03g58980, LOC_Os03g59020, LOC_Os03g59030, LOC_Os03g59160, LOC_Os03g59190, LOC_Os03g59220, LOC_Os03g59225, LOC_Os03g59250, LOC_Os03g59330, LOC_Os03g59350, LOC_Os03g59370, LOC_Os03g59400, LOC_Os03g59460, LOC_Os03g59470, LOC_Os03g59480, LOC_Os03g59510, LOC_Os03g59520, LOC_Os03g59540, LOC_Os03g59550, LOC_Os03g59560, LOC_Os03g59630, LOC_Os03g59650,
LOC_Os03g59670, LOC_Os03g59700, LOC_Os03g59710, LOC_Os03g59754, LOC_Os03g59850, LOC_Os03g59860, LOC_Os03g59880, LOC_Os03g59920, LOC_Os03g59930, LOC_Os03g59950, LOC_Os03g59990, LOC_Os03g60020, LOC_Os03g60080, LOC_Os03g60100, LOC_Os03g60130, LOC_Os03g60180, LOC_Os03g60200, LOC_Os03g60260, LOC_Os03g60360, LOC_Os03g60380, LOC_Os03g60390, LOC_Os03g60400, LOC_Os03g60440, LOC_Os03g60520, LOC_Os03g60540,
LOC_Os03g60560, LOC_Os03g60630, LOC_Os03g60660, LOC_Os03g60730, LOC_Os03g60740, LOC_Os03g60750, LOC_Os03g60760, LOC_Os03g60780, LOC_Os03g60880, LOC_Os03g60900, LOC_Os03g60910, LOC_Os03g60920, LOC_Os03g60930, LOC_Os03g60950, LOC_Os03g60992, LOC_Os03g61019, LOC_Os03g61100, LOC_Os03g61130, LOC_Os03g61140, LOC_Os03g61240, LOC_Os03g61290, LOC_Os03g61330, LOC_Os03g61340, LOC_Os03g61360, LOC_Os03g61390,
LOC_Os03g61470, LOC_Os03g61480, LOC_Os03g61500, LOC_Os03g61530, LOC_Os03g61540, LOC_Os03g61550, LOC_Os03g61560, LOC_Os03g61600, LOC_Os03g61610, LOC_Os03g61690, LOC_Os03g61730, LOC_Os03g61750, LOC_Os03g61790, LOC_Os03g61800, LOC_Os03g61840, LOC_Os03g61890, LOC_Os03g61950, LOC_Os03g61960, LOC_Os03g61970, LOC_Os03g62040, LOC_Os03g62070, LOC_Os03g62100, LOC_Os03g62110, LOC_Os03g62160, LOC_Os03g62170,
LOC_Os03g62210, LOC_Os03g62220, LOC_Os03g62230, LOC_Os03g62250, LOC_Os03g62260, LOC_Os03g62280, LOC_Os03g62290, LOC_Os03g62360, LOC_Os03g62400, LOC_Os03g62420, LOC_Os03g62430, LOC_Os03g62480, LOC_Os03g62490, LOC_Os03g62530, LOC_Os03g62550, LOC_Os03g62630, LOC_Os03g62650, LOC_Os03g62680, LOC_Os03g62690, LOC_Os03g62700, LOC_Os03g62720, LOC_Os03g62750, LOC_Os03g62760, LOC_Os03g62770, LOC_Os03g62780,
LOC_Os03g62840, LOC_Os03g62850, LOC_Os03g62860, LOC_Os03g62950, LOC_Os03g63074, LOC_Os03g63160, LOC_Os03g63170, LOC_Os03g63210, LOC_Os03g63250, LOC_Os03g63260, LOC_Os03g63290, LOC_Os03g63300, LOC_Os03g63320, LOC_Os03g63330, LOC_Os03g63390, LOC_Os03g63400, LOC_Os03g63410, LOC_Os03g63420, LOC_Os03g63440, LOC_Os03g63500, LOC_Os03g63540, LOC_Os03g63550, LOC_Os03g63554, LOC_Os03g63560, LOC_Os03g63580,
LOC_Os03g63590, LOC_Os03g63640, LOC_Os03g63650, LOC_Os03g63660, LOC_Os03g63670, LOC_Os03g63680, LOC_Os03g63690, LOC_Os03g63700, LOC_Os03g63720, LOC_Os03g63730, LOC_Os03g63740, LOC_Os03g63800, LOC_Os03g63860, LOC_Os03g63880, LOC_Os03g63910, LOC_Os03g63920, LOC_Os03g63930, LOC_Os03g64030, LOC_Os03g64080, LOC_Os03g64110, LOC_Os03g64140, LOC_Os03g64150, LOC_Os03g64160, LOC_Os03g64190, LOC_Os03g64210,
LOC_Os03g64350, LOC_Os03g64370, LOC_Os03g64415, LOC_Os04g01020, LOC_Os04g01130, LOC_Os04g01150, LOC_Os04g01170, LOC_Os04g01240, LOC_Os04g01290, LOC_Os04g01330, LOC_Os04g01439, LOC_Os04g01460, LOC_Os04g01480, LOC_Os04g01520, LOC_Os04g01570, LOC_Os04g01610, LOC_Os04g01640, LOC_Os04g01830, LOC_Os04g01910, LOC_Os04g01920, LOC_Os04g01950, LOC_Os04g01970, LOC_Os04g01980, LOC_Os04g01990, LOC_Os04g02070,
LOC_Os04g02100, LOC_Os04g02140, LOC_Os04g02150, LOC_Os04g02160, LOC_Os04g02310, LOC_Os04g02330, LOC_Os04g02340, LOC_Os04g02360, LOC_Os04g02400, LOC_Os04g02470, LOC_Os04g02560, LOC_Os04g02570, LOC_Os04g02600, LOC_Os04g02660, LOC_Os04g02670, LOC_Os04g02680, LOC_Os04g02690, LOC_Os04g02730, LOC_Os04g02754, LOC_Os04g02790, LOC_Os04g02840, LOC_Os04g02850, LOC_Os04g02890, LOC_Os04g02940, LOC_Os04g03000,
LOC_Os04g03140, LOC_Os04g03200, LOC_Os04g03220, LOC_Os04g03240, LOC_Os04g03360, LOC_Os04g03480, LOC_Os04g03510, LOC_Os04g03530, LOC_Os04g03860, LOC_Os04g03880, LOC_Os04g03910, LOC_Os04g03920, LOC_Os04g04000, LOC_Os04g04020, LOC_Os04g04030, LOC_Os04g04070, LOC_Os04g04120, LOC_Os04g04140, LOC_Os04g04180, LOC_Os04g04200, LOC_Os04g04230, LOC_Os04g04240, LOC_Os04g04254, LOC_Os04g04290, LOC_Os04g04300,
LOC_Os04g04310, LOC_Os04g04320, LOC_Os04g04380, LOC_Os04g04590, LOC_Os04g04610, LOC_Os04g04620, LOC_Os04g04660, LOC_Os04g04710, LOC_Os04g04730, LOC_Os04g04740, LOC_Os04g04750, LOC_Os04g04780, LOC_Os04g04790, LOC_Os04g04870, LOC_Os04g04930, LOC_Os04g04950, LOC_Os04g04970, LOC_Os04g05020, LOC_Os04g05030, LOC_Os04g05050, LOC_Os04g05060, LOC_Os04g05080, LOC_Os04g05120, LOC_Os04g05220, LOC_Os04g05280,
LOC_Os04g05330, LOC_Os04g05340, LOC_Os04g05370, LOC_Os04g05410, LOC_Os04g05420, LOC_Os04g05430, LOC_Os04g05460, LOC_Os04g05530, LOC_Os04g05580, LOC_Os04g05600, LOC_Os04g05630, LOC_Os04g05640, LOC_Os04g05820, LOC_Os04g05840, LOC_Os04g05860, LOC_Os04g05870, LOC_Os04g05880, LOC_Os04g05910, LOC_Os04g05940, LOC_Os04g05960, LOC_Os04g06000, LOC_Os04g06110, LOC_Os04g06170, LOC_Os04g06244, LOC_Os04g06280,
LOC_Os04g06360, LOC_Os04g06400, LOC_Os04g06560, LOC_Os04g06590, LOC_Os04g06640, LOC_Os04g06734, LOC_Os04g06780, LOC_Os04g06850, LOC_Os04g06860, LOC_Os04g06870, LOC_Os04g06950, LOC_Os04g06980, LOC_Os04g07010, LOC_Os04g07090, LOC_Os04g07170, LOC_Os04g07280, LOC_Os04g07310, LOC_Os04g07330, LOC_Os04g07350, LOC_Os04g07380, LOC_Os04g07470, LOC_Os04g07500, LOC_Os04g07520, LOC_Os04g07540, LOC_Os04g07610,
LOC_Os04g07690, LOC_Os04g07720, LOC_Os04g07750, LOC_Os04g07760, LOC_Os04g07850, LOC_Os04g07920, LOC_Os04g08034, LOC_Os04g08060, LOC_Os04g08070, LOC_Os04g08110, LOC_Os04g08160, LOC_Os04g08170, LOC_Os04g08200, LOC_Os04g08210, LOC_Os04g08240, LOC_Os04g08250, LOC_Os04g08300, LOC_Os04g08320, LOC_Os04g08340, LOC_Os04g08460, LOC_Os04g08470, LOC_Os04g08480, LOC_Os04g08530, LOC_Os04g08550, LOC_Os04g08600,
LOC_Os04g08630, LOC_Os04g08650, LOC_Os04g08749, LOC_Os04g08792, LOC_Os04g08815, LOC_Os04g09320, LOC_Os04g09330, LOC_Os04g09360, LOC_Os04g09410, LOC_Os04g09450, LOC_Os04g09520, LOC_Os04g09530, LOC_Os04g09550, LOC_Os04g09590, LOC_Os04g09790, LOC_Os04g09800, LOC_Os04g09820, LOC_Os04g09910, LOC_Os04g10140, LOC_Os04g10180, LOC_Os04g10210, LOC_Os04g10214, LOC_Os04g10219, LOC_Os04g10230, LOC_Os04g10330,
LOC_Os04g10340, LOC_Os04g10360, LOC_Os04g10420, LOC_Os04g10434, LOC_Os04g10460, LOC_Os04g10470, LOC_Os04g10569, LOC_Os04g10650, LOC_Os04g10690, LOC_Os04g10730, LOC_Os04g10780, LOC_Os04g11004, LOC_Os04g11070, LOC_Os04g11140, LOC_Os04g11170, LOC_Os04g11200, LOC_Os04g11230, LOC_Os04g11270, LOC_Os04g11330, LOC_Os04g11440, LOC_Os04g11450, LOC_Os04g11480, LOC_Os04g11540, LOC_Os04g11590, LOC_Os04g11610,
LOC_Os04g11660, LOC_Os04g11790, LOC_Os04g11860, LOC_Os04g11940, LOC_Os04g11956, LOC_Os04g11962, LOC_Os04g11990, LOC_Os04g12070, LOC_Os04g12120, LOC_Os04g12180, LOC_Os04g12340, LOC_Os04g12440, LOC_Os04g12450, LOC_Os04g12480, LOC_Os04g12530, LOC_Os04g12550, LOC_Os04g12620, LOC_Os04g12690, LOC_Os04g12744, LOC_Os04g12780, LOC_Os04g12790, LOC_Os04g12850, LOC_Os04g12890, LOC_Os04g13130, LOC_Os04g13150,
LOC_Os04g13160, LOC_Os04g13190, LOC_Os04g13210, LOC_Os04g13240, LOC_Os04g13260, LOC_Os04g13280, LOC_Os04g13350, LOC_Os04g13410, LOC_Os04g13450, LOC_Os04g13460, LOC_Os04g13550, LOC_Os04g13610, LOC_Os04g13680, LOC_Os04g13690, LOC_Os04g13710, LOC_Os04g13770, LOC_Os04g13860, LOC_Os04g13874, LOC_Os04g13890, LOC_Os04g13930, LOC_Os04g14090, LOC_Os04g14130, LOC_Os04g14140, LOC_Os04g14180, LOC_Os04g14210,
LOC_Os04g14240, LOC_Os04g14250, LOC_Os04g14270, LOC_Os04g14320, LOC_Os04g14340, LOC_Os04g14360, LOC_Os04g14370, LOC_Os04g14410, LOC_Os04g14510, LOC_Os04g14530, LOC_Os04g14560, LOC_Os04g14680, LOC_Os04g14790, LOC_Os04g14820, LOC_Os04g14840, LOC_Os04g14850, LOC_Os04g14890, LOC_Os04g14970, LOC_Os04g14980, LOC_Os04g15000, LOC_Os04g15550, LOC_Os04g15570, LOC_Os04g15600, LOC_Os04g15680, LOC_Os04g15780,
LOC_Os04g15790, LOC_Os04g15800, LOC_Os04g15890, LOC_Os04g15900, LOC_Os04g15944, LOC_Os04g16020, LOC_Os04g16060, LOC_Os04g16070, LOC_Os04g16150, LOC_Os04g16160, LOC_Os04g16440, LOC_Os04g16500, LOC_Os04g16580, LOC_Os04g16630, LOC_Os04g16670, LOC_Os04g16850, LOC_Os04g16870, LOC_Os04g16900, LOC_Os04g16950, LOC_Os04g17064, LOC_Os04g17080, LOC_Os04g17100, LOC_Os04g17120, LOC_Os04g17130, LOC_Os04g17200,
LOC_Os04g17220, LOC_Os04g17230, LOC_Os04g17270, LOC_Os04g17280, LOC_Os04g17310, LOC_Os04g17590, LOC_Os04g17660, LOC_Os04g17669, LOC_Os04g17700, LOC_Os04g17740, LOC_Os04g17900, LOC_Os04g18030, LOC_Os04g18110, LOC_Os04g18140, LOC_Os04g18230, LOC_Os04g18244, LOC_Os04g18280, LOC_Os04g18400, LOC_Os04g18430, LOC_Os04g18490, LOC_Os04g18510, LOC_Os04g18530, LOC_Os04g18570, LOC_Os04g18590, LOC_Os04g18740,
LOC_Os04g18780, LOC_Os04g18790, LOC_Os04g18800, LOC_Os04g18820, LOC_Os04g18900, LOC_Os04g18920, LOC_Os04g18930, LOC_Os04g18980, LOC_Os04g19310, LOC_Os04g19490, LOC_Os04g19590, LOC_Os04g19670, LOC_Os04g19684, LOC_Os04g19700, LOC_Os04g19710, LOC_Os04g19790, LOC_Os04g19830, LOC_Os04g19850, LOC_Os04g19920, LOC_Os04g19990, LOC_Os04g20054, LOC_Os04g20090, LOC_Os04g20180, LOC_Os04g20210, LOC_Os04g20220,
LOC_Os04g20260, LOC_Os04g20280, LOC_Os04g20290, LOC_Os04g20380, LOC_Os04g20400, LOC_Os04g20450, LOC_Os04g20490, LOC_Os04g20510, LOC_Os04g20540, LOC_Os04g20590, LOC_Os04g20630, LOC_Os04g20650, LOC_Os04g20690, LOC_Os04g20900, LOC_Os04g20910, LOC_Os04g20930, LOC_Os04g20950, LOC_Os04g20990, LOC_Os04g21020, LOC_Os04g21040, LOC_Os04g21050, LOC_Os04g21060, LOC_Os04g21100, LOC_Os04g21110, LOC_Os04g21120,
LOC_Os04g21130, LOC_Os04g21230, LOC_Os04g21260, LOC_Os04g21360, LOC_Os04g21390, LOC_Os04g21430, LOC_Os04g21460, LOC_Os04g21470, LOC_Os04g21570, LOC_Os04g21600, LOC_Os04g21610, LOC_Os04g21650, LOC_Os04g21700, LOC_Os04g21720, LOC_Os04g21740, LOC_Os04g21810, LOC_Os04g21840, LOC_Os04g21880, LOC_Os04g21900, LOC_Os04g21980, LOC_Os04g21990, LOC_Os04g22040, LOC_Os04g22060, LOC_Os04g22130, LOC_Os04g22140,
LOC_Os04g22210, LOC_Os04g22230, LOC_Os04g22300, LOC_Os04g22330, LOC_Os04g22360, LOC_Os04g22420, LOC_Os04g22450, LOC_Os04g22570, LOC_Os04g22680, LOC_Os04g22700, LOC_Os04g22750, LOC_Os04g22760, LOC_Os04g22780, LOC_Os04g22820, LOC_Os04g22870, LOC_Os04g22940, LOC_Os04g22970, LOC_Os04g23000, LOC_Os04g23040, LOC_Os04g23170, LOC_Os04g23180, LOC_Os04g23210, LOC_Os04g23240, LOC_Os04g23250, LOC_Os04g23340,
LOC_Os04g23500, LOC_Os04g23510, LOC_Os04g23590, LOC_Os04g23660, LOC_Os04g23689, LOC_Os04g23710, LOC_Os04g23820, LOC_Os04g23830, LOC_Os04g23849, LOC_Os04g23880, LOC_Os04g23980, LOC_Os04g23990, LOC_Os04g24000, LOC_Os04g24070, LOC_Os04g24090, LOC_Os04g24100, LOC_Os04g24140, LOC_Os04g24165, LOC_Os04g24170, LOC_Os04g24190, LOC_Os04g24200, LOC_Os04g24240, LOC_Os04g24274, LOC_Os04g24290, LOC_Os04g24294,
LOC_Os04g24350, LOC_Os04g24360, LOC_Os04g24410, LOC_Os04g24520, LOC_Os04g24600, LOC_Os04g24610, LOC_Os04g24840, LOC_Os04g24900, LOC_Os04g24930, LOC_Os04g24950, LOC_Os04g24960, LOC_Os04g24970, LOC_Os04g25060, LOC_Os04g25070, LOC_Os04g25100, LOC_Os04g25180, LOC_Os04g25210, LOC_Os04g25280, LOC_Os04g25290, LOC_Os04g25320, LOC_Os04g25410, LOC_Os04g25480, LOC_Os04g25490, LOC_Os04g25550, LOC_Os04g25650,
LOC_Os04g25720, LOC_Os04g25784, LOC_Os04g25790, LOC_Os04g25820, LOC_Os04g25840, LOC_Os04g25880, LOC_Os04g25890, LOC_Os04g25950, LOC_Os04g25960, LOC_Os04g25990, LOC_Os04g26010, LOC_Os04g26090, LOC_Os04g26140, LOC_Os04g26200, LOC_Os04g26360, LOC_Os04g26420, LOC_Os04g26450, LOC_Os04g26510, LOC_Os04g26520, LOC_Os04g26540, LOC_Os04g26620, LOC_Os04g26680, LOC_Os04g26700, LOC_Os04g26841, LOC_Os04g26870,
LOC_Os04g26890, LOC_Os04g26930, LOC_Os04g26994, LOC_Os04g27010, LOC_Os04g27050, LOC_Os04g27180, LOC_Os04g27200, LOC_Os04g27220, LOC_Os04g27330, LOC_Os04g27380, LOC_Os04g27410, LOC_Os04g27440, LOC_Os04g27480, LOC_Os04g27560, LOC_Os04g27570, LOC_Os04g27600, LOC_Os04g27750, LOC_Os04g27800, LOC_Os04g27820, LOC_Os04g27840, LOC_Os04g27850, LOC_Os04g27860, LOC_Os04g27870, LOC_Os04g27880, LOC_Os04g27960,
LOC_Os04g27990, LOC_Os04g28010, LOC_Os04g28040, LOC_Os04g28060, LOC_Os04g28074, LOC_Os04g28090, LOC_Os04g28100, LOC_Os04g28170, LOC_Os04g28180, LOC_Os04g28250, LOC_Os04g28260, LOC_Os04g28270, LOC_Os04g28280, LOC_Os04g28290, LOC_Os04g28300, LOC_Os04g28310, LOC_Os04g28320, LOC_Os04g28330, LOC_Os04g28370, LOC_Os04g28390, LOC_Os04g28440, LOC_Os04g28490, LOC_Os04g28530, LOC_Os04g28630, LOC_Os04g28640,
LOC_Os04g28700, LOC_Os04g28720, LOC_Os04g28805, LOC_Os04g28830, LOC_Os04g28860, LOC_Os04g28880, LOC_Os04g28970, LOC_Os04g28980, LOC_Os04g28990, LOC_Os04g29010, LOC_Os04g29040, LOC_Os04g29050, LOC_Os04g29060, LOC_Os04g29080, LOC_Os04g29200, LOC_Os04g29240, LOC_Os04g29350, LOC_Os04g29380, LOC_Os04g29400, LOC_Os04g29410, LOC_Os04g29440, LOC_Os04g29490, LOC_Os04g29510, LOC_Os04g29530, LOC_Os04g29610,
LOC_Os04g29630, LOC_Os04g29730, LOC_Os04g29780, LOC_Os04g29790, LOC_Os04g29850, LOC_Os04g29860, LOC_Os04g29950, LOC_Os04g30000, LOC_Os04g30020, LOC_Os04g30070, LOC_Os04g30080, LOC_Os04g30150, LOC_Os04g30200, LOC_Os04g30210, LOC_Os04g30220, LOC_Os04g30230, LOC_Os04g30320, LOC_Os04g30380, LOC_Os04g30410, LOC_Os04g30430, LOC_Os04g30470, LOC_Os04g30480, LOC_Os04g30570, LOC_Os04g30650, LOC_Os04g30680,
LOC_Os04g30740, LOC_Os04g30780, LOC_Os04g30810, LOC_Os04g30820, LOC_Os04g30880, LOC_Os04g30940, LOC_Os04g30980, LOC_Os04g31000, LOC_Os04g31010, LOC_Os04g31040, LOC_Os04g31130, LOC_Os04g31140, LOC_Os04g31190, LOC_Os04g31230, LOC_Os04g31240, LOC_Os04g31250, LOC_Os04g31270, LOC_Os04g31300, LOC_Os04g31310, LOC_Os04g31330, LOC_Os04g31340, LOC_Os04g31484, LOC_Os04g31530, LOC_Os04g31540, LOC_Os04g31570,
LOC_Os04g31580, LOC_Os04g31670, LOC_Os04g31690, LOC_Os04g31720, LOC_Os04g31804, LOC_Os04g31850, LOC_Os04g31880, LOC_Os04g31910, LOC_Os04g31950, LOC_Os04g31960, LOC_Os04g31971, LOC_Os04g32010, LOC_Os04g32080, LOC_Os04g32090, LOC_Os04g32120, LOC_Os04g32160, LOC_Os04g32180, LOC_Os04g32190, LOC_Os04g32220, LOC_Os04g32250, LOC_Os04g32260, LOC_Os04g32300, LOC_Os04g32320, LOC_Os04g32390, LOC_Os04g32430,
LOC_Os04g32460, LOC_Os04g32490, LOC_Os04g32510, LOC_Os04g32570, LOC_Os04g32590, LOC_Os04g32600, LOC_Os04g32610, LOC_Os04g32650, LOC_Os04g32710, LOC_Os04g32720, LOC_Os04g32760, LOC_Os04g32790, LOC_Os04g32870, LOC_Os04g32890, LOC_Os04g32900, LOC_Os04g32930, LOC_Os04g33020, LOC_Os04g33040, LOC_Os04g33050, LOC_Os04g33060, LOC_Os04g33080, LOC_Os04g33130, LOC_Os04g33180, LOC_Os04g33210, LOC_Os04g33230,
LOC_Os04g33280, LOC_Os04g33300, LOC_Os04g33310, LOC_Os04g33460, LOC_Os04g33470, LOC_Os04g33480, LOC_Os04g33510, LOC_Os04g33580, LOC_Os04g33620, LOC_Os04g33670, LOC_Os04g33710, LOC_Os04g33720, LOC_Os04g33770, LOC_Os04g33800, LOC_Os04g33820, LOC_Os04g33840, LOC_Os04g33890, LOC_Os04g33900, LOC_Os04g33980, LOC_Os04g34030, LOC_Os04g34040, LOC_Os04g34050, LOC_Os04g34100, LOC_Os04g34180, LOC_Os04g34220,
LOC_Os04g34340, LOC_Os04g34440, LOC_Os04g34480, LOC_Os04g34500, LOC_Os04g34510, LOC_Os04g34550, LOC_Os04g34580, LOC_Os04g34590, LOC_Os04g34640, LOC_Os04g34670, LOC_Os04g34690, LOC_Os04g34740, LOC_Os04g34760, LOC_Os04g34850, LOC_Os04g34890, LOC_Os04g34900, LOC_Os04g34910, LOC_Os04g34930, LOC_Os04g34940, LOC_Os04g34950, LOC_Os04g34960, LOC_Os04g34970, LOC_Os04g34976, LOC_Os04g34984, LOC_Os04g35020,
LOC_Os04g35030, LOC_Os04g35090, LOC_Os04g35130, LOC_Os04g35160, LOC_Os04g35170, LOC_Os04g35200, LOC_Os04g35220, LOC_Os04g35250, LOC_Os04g35260, LOC_Os04g35270, LOC_Os04g35280, LOC_Os04g35290, LOC_Os04g35300, LOC_Os04g35305, LOC_Os04g35310, LOC_Os04g35390, LOC_Os04g35420, LOC_Os04g35460, LOC_Os04g35480, LOC_Os04g35490, LOC_Os04g35500, LOC_Os04g35520, LOC_Os04g35530, LOC_Os04g35580, LOC_Os04g35650,
LOC_Os04g35670, LOC_Os04g35690, LOC_Os04g35700, LOC_Os04g35720, LOC_Os04g35730, LOC_Os04g35760, LOC_Os04g35770, LOC_Os04g35860, LOC_Os04g35864, LOC_Os04g35880, LOC_Os04g35910, LOC_Os04g35930, LOC_Os04g35990, LOC_Os04g36000, LOC_Os04g36010, LOC_Os04g36020, LOC_Os04g36030, LOC_Os04g36050, LOC_Os04g36600, LOC_Os04g36610, LOC_Os04g36630, LOC_Os04g36640, LOC_Os04g36660, LOC_Os04g36680, LOC_Os04g36720,
LOC_Os04g36730, LOC_Os04g36770, LOC_Os04g36840, LOC_Os04g36850, LOC_Os04g36859, LOC_Os04g36880, LOC_Os04g36890, LOC_Os04g37430, LOC_Os04g37460, LOC_Os04g37470, LOC_Os04g37510, LOC_Os04g37520, LOC_Os04g37530, LOC_Os04g37630, LOC_Os04g37640, LOC_Os04g37660, LOC_Os04g37690, LOC_Os04g37740, LOC_Os04g37830, LOC_Os04g37860, LOC_Os04g37890, LOC_Os04g37930, LOC_Os04g37940, LOC_Os04g37960, LOC_Os04g38000,
LOC_Os04g38070, LOC_Os04g38230, LOC_Os04g38250, LOC_Os04g38270, LOC_Os04g38274, LOC_Os04g38310, LOC_Os04g38330, LOC_Os04g38380, LOC_Os04g38400, LOC_Os04g38480, LOC_Os04g38500, LOC_Os04g38540, LOC_Os04g38610, LOC_Os04g38620, LOC_Os04g38630, LOC_Os04g38700, LOC_Os04g38730, LOC_Os04g38800, LOC_Os04g38885, LOC_Os04g38910, LOC_Os04g38930, LOC_Os04g38980, LOC_Os04g39000, LOC_Os04g39050, LOC_Os04g39060,
LOC_Os04g39070, LOC_Os04g39100, LOC_Os04g39160, LOC_Os04g39190, LOC_Os04g39210, LOC_Os04g39220, LOC_Os04g39250, LOC_Os04g39260, LOC_Os04g39360, LOC_Os04g39410, LOC_Os04g39470, LOC_Os04g39520, LOC_Os04g39570, LOC_Os04g39650, LOC_Os04g39660, LOC_Os04g39670, LOC_Os04g39700, LOC_Os04g39720, LOC_Os04g39770, LOC_Os04g39800, LOC_Os04g39890, LOC_Os04g39950, LOC_Os04g39970, LOC_Os04g40000, LOC_Os04g40010,
LOC_Os04g40040, LOC_Os04g40080, LOC_Os04g40110, LOC_Os04g40120, LOC_Os04g40130, LOC_Os04g40170, LOC_Os04g40180, LOC_Os04g40250, LOC_Os04g40320, LOC_Os04g40330, LOC_Os04g40370, LOC_Os04g40380, LOC_Os04g40390, LOC_Os04g40400, LOC_Os04g40430, LOC_Os04g40460, LOC_Os04g40475, LOC_Os04g40490, LOC_Os04g40500, LOC_Os04g40520, LOC_Os04g40620, LOC_Os04g40650, LOC_Os04g40720, LOC_Os04g40730, LOC_Os04g40740,
LOC_Os04g40750, LOC_Os04g40790, LOC_Os04g40840, LOC_Os04g40850, LOC_Os04g40880, LOC_Os04g40900, LOC_Os04g41000, LOC_Os04g41010, LOC_Os04g41020, LOC_Os04g41050, LOC_Os04g41080, LOC_Os04g41100, LOC_Os04g41120, LOC_Os04g41140, LOC_Os04g41150, LOC_Os04g41189, LOC_Os04g41200, LOC_Os04g41220, LOC_Os04g41238, LOC_Os04g41280, LOC_Os04g41300, LOC_Os04g41450, LOC_Os04g41490, LOC_Os04g41510, LOC_Os04g41580,
LOC_Os04g41620, LOC_Os04g41630, LOC_Os04g41660, LOC_Os04g41800, LOC_Os04g41900, LOC_Os04g41950, LOC_Os04g42010, LOC_Os04g42020, LOC_Os04g42030, LOC_Os04g42090, LOC_Os04g42095, LOC_Os04g42120, LOC_Os04g42200, LOC_Os04g42220, LOC_Os04g42230, LOC_Os04g42270, LOC_Os04g42280, LOC_Os04g42340, LOC_Os04g42380, LOC_Os04g42451, LOC_Os04g42460, LOC_Os04g42490, LOC_Os04g42530, LOC_Os04g42540, LOC_Os04g42560,
LOC_Os04g42580, LOC_Os04g42590, LOC_Os04g42600, LOC_Os04g42700, LOC_Os04g42730, LOC_Os04g42760, LOC_Os04g42770, LOC_Os04g42784, LOC_Os04g42800, LOC_Os04g42820, LOC_Os04g42870, LOC_Os04g42880, LOC_Os04g42900, LOC_Os04g42960, LOC_Os04g42990, LOC_Os04g43030, LOC_Os04g43050, LOC_Os04g43080, LOC_Os04g43120, LOC_Os04g43140, LOC_Os04g43164, LOC_Os04g43170, LOC_Os04g43190, LOC_Os04g43340, LOC_Os04g43350,
LOC_Os04g43370, LOC_Os04g43380, LOC_Os04g43400, LOC_Os04g43430, LOC_Os04g43440, LOC_Os04g43450, LOC_Os04g43550, LOC_Os04g43570, LOC_Os04g43580, LOC_Os04g43590, LOC_Os04g43610, LOC_Os04g43650, LOC_Os04g43690, LOC_Os04g43700, LOC_Os04g43750, LOC_Os04g43770, LOC_Os04g43790, LOC_Os04g43800, LOC_Os04g43810, LOC_Os04g43880, LOC_Os04g43910, LOC_Os04g43922, LOC_Os04g43930, LOC_Os04g43960, LOC_Os04g44050,
LOC_Os04g44060, LOC_Os04g44070, LOC_Os04g44080, LOC_Os04g44090, LOC_Os04g44110, LOC_Os04g44140, LOC_Os04g44170, LOC_Os04g44180, LOC_Os04g44270, LOC_Os04g44290, LOC_Os04g44380, LOC_Os04g44390, LOC_Os04g44420, LOC_Os04g44540, LOC_Os04g44550, LOC_Os04g44640, LOC_Os04g44660, LOC_Os04g44670, LOC_Os04g44690, LOC_Os04g44710, LOC_Os04g44730, LOC_Os04g44760, LOC_Os04g44770, LOC_Os04g44780, LOC_Os04g44810,
LOC_Os04g44880, LOC_Os04g45030, LOC_Os04g45040, LOC_Os04g45160, LOC_Os04g45210, LOC_Os04g45280, LOC_Os04g45300, LOC_Os04g45310, LOC_Os04g45360, LOC_Os04g45410, LOC_Os04g45440, LOC_Os04g45450, LOC_Os04g45480, LOC_Os04g45550, LOC_Os04g45610, LOC_Os04g45620, LOC_Os04g45650, LOC_Os04g45690, LOC_Os04g45750, LOC_Os04g45821, LOC_Os04g45940, LOC_Os04g45950, LOC_Os04g46010, LOC_Os04g46030, LOC_Os04g46110,
LOC_Os04g46170, LOC_Os04g46260, LOC_Os04g46310, LOC_Os04g46360, LOC_Os04g46370, LOC_Os04g46380, LOC_Os04g46384, LOC_Os04g46430, LOC_Os04g46480, LOC_Os04g46580, LOC_Os04g46610, LOC_Os04g46620, LOC_Os04g46639, LOC_Os04g46700, LOC_Os04g46790, LOC_Os04g46800, LOC_Os04g46870, LOC_Os04g46894, LOC_Os04g46920, LOC_Os04g46980, LOC_Os04g47010, LOC_Os04g47030, LOC_Os04g47090, LOC_Os04g47110, LOC_Os04g47140,
LOC_Os04g47190, LOC_Os04g47200, LOC_Os04g47270, LOC_Os04g47280, LOC_Os04g47370, LOC_Os04g47400, LOC_Os04g47430, LOC_Os04g47480, LOC_Os04g47530, LOC_Os04g47550, LOC_Os04g47570, LOC_Os04g47590, LOC_Os04g47630, LOC_Os04g47640, LOC_Os04g47680, LOC_Os04g47780, LOC_Os04g47830, LOC_Os04g47912, LOC_Os04g47940, LOC_Os04g47950, LOC_Os04g47960, LOC_Os04g48020, LOC_Os04g48080, LOC_Os04g48140, LOC_Os04g48240,
LOC_Os04g48320, LOC_Os04g48330, LOC_Os04g48375, LOC_Os04g48440, LOC_Os04g48480, LOC_Os04g48550, LOC_Os04g48570, LOC_Os04g48580, LOC_Os04g48600, LOC_Os04g48630, LOC_Os04g48690, LOC_Os04g48700, LOC_Os04g48710, LOC_Os04g48720, LOC_Os04g48740, LOC_Os04g48820, LOC_Os04g48840, LOC_Os04g48880, LOC_Os04g48970, LOC_Os04g49000, LOC_Os04g49020, LOC_Os04g49050, LOC_Os04g49060, LOC_Os04g49070, LOC_Os04g49080,
LOC_Os04g49180, LOC_Os04g49270, LOC_Os04g49280, LOC_Os04g49500, LOC_Os04g49520, LOC_Os04g49530, LOC_Os04g49580, LOC_Os04g49610, LOC_Os04g49685, LOC_Os04g49780, LOC_Os04g49840, LOC_Os04g49860, LOC_Os04g49880, LOC_Os04g49960, LOC_Os04g49980, LOC_Os04g50010, LOC_Os04g50040, LOC_Os04g50090, LOC_Os04g50110, LOC_Os04g50130, LOC_Os04g50168, LOC_Os04g50172, LOC_Os04g50180, LOC_Os04g50208, LOC_Os04g50212,
LOC_Os04g50660, LOC_Os04g50720, LOC_Os04g50730, LOC_Os04g50740, LOC_Os04g50750, LOC_Os04g50760, LOC_Os04g50790, LOC_Os04g50840, LOC_Os04g50990, LOC_Os04g51009, LOC_Os04g51020, LOC_Os04g51050, LOC_Os04g51130, LOC_Os04g51140, LOC_Os04g51220, LOC_Os04g51250, LOC_Os04g51270, LOC_Os04g51280, LOC_Os04g51320, LOC_Os04g51360, LOC_Os04g51420, LOC_Os04g51480, LOC_Os04g51540, LOC_Os04g51630, LOC_Os04g51640,
LOC_Os04g51680, LOC_Os04g51700, LOC_Os04g51760, LOC_Os04g51770, LOC_Os04g51792, LOC_Os04g51800, LOC_Os04g51809, LOC_Os04g51850, LOC_Os04g51900, LOC_Os04g51930, LOC_Os04g51960, LOC_Os04g51970, LOC_Os04g51990, LOC_Os04g52040, LOC_Os04g52050, LOC_Os04g52060, LOC_Os04g52074, LOC_Os04g52130, LOC_Os04g52164, LOC_Os04g52180, LOC_Os04g52230, LOC_Os04g52240, LOC_Os04g52250, LOC_Os04g52260, LOC_Os04g52290,
LOC_Os04g52300, LOC_Os04g52340, LOC_Os04g52361, LOC_Os04g52400, LOC_Os04g52420, LOC_Os04g52440, LOC_Os04g52540, LOC_Os04g52550, LOC_Os04g52560, LOC_Os04g52570, LOC_Os04g52580, LOC_Os04g52614, LOC_Os04g52680, LOC_Os04g52684, LOC_Os04g52700, LOC_Os04g52710, LOC_Os04g52725, LOC_Os04g52740, LOC_Os04g52760, LOC_Os04g52770, LOC_Os04g52800, LOC_Os04g52820, LOC_Os04g52850, LOC_Os04g52890, LOC_Os04g52980,
LOC_Os04g53030, LOC_Os04g53130, LOC_Os04g53160, LOC_Os04g53170, LOC_Os04g53214, LOC_Os04g53330, LOC_Os04g53340, LOC_Os04g53380, LOC_Os04g53410, LOC_Os04g53440, LOC_Os04g53490, LOC_Os04g53544, LOC_Os04g53550, LOC_Os04g53600, LOC_Os04g53606, LOC_Os04g53612, LOC_Os04g53620, LOC_Os04g53650, LOC_Os04g53660, LOC_Os04g53670, LOC_Os04g53680, LOC_Os04g53700, LOC_Os04g53730, LOC_Os04g53790, LOC_Os04g53930

Regulon: LOC_Os09g13940 targets
